Solute transport > primary active transport > P-type ATPase superfamily > P2 family
Coffea canephora, MapMan bin assignment (PLAZA 5.0)

Identifier: 24.1.2.2
Parent bin: Solute transport > primary active transport > P-type ATPase superfamily
Child terms with annotated genes: Solute transport > primary active transport > P-type ATPase superfamily > P2 family > P2A-type calcium cation-transporting ATPase (ECA) (4); Solute transport > primary active transport > P-type ATPase superfamily > P2 family > P2B-type calcium cation-transporting ATPase (ACA) (12)

Solute transport > primary active transport > P-type ATPase superfamily > P2 family > P2A-type calcium cation-transporting ATPase (ECA) (4):
Cc10_g05070, Cc01_g12060, Cc02_g39700, Cc07_g19910

Solute transport > primary active transport > P-type ATPase superfamily > P2 family > P2B-type calcium cation-transporting ATPase (ACA) (12):
- Cc05_g03020
- Cc03_g04890
- Cc06_g17400
- Cc03_g04390
- Cc05_g14740
- Cc11_g03060
- Cc04_g00330
- Cc10_g05730
- Cc06_g17930
- Cc02_g30040
- Cc07_g07030
- Cc00_g20130
